Selenocysteinyl-tRNA(Sec) biosynthesis in Brevibacterium sanguinis

Class: Aminoacyl-tRNA biosynthesis. Proteins placed by automatic annotation (unreviewed entries).

Sub-pathway: L-seryl-tRNA(Sec) from L-serine and tRNA(Sec)
Step 1 of 1: serine--tRNA ligase (EC 6.1.1.11). Genes: serS (DFO65_11419, A0A366IDU6)
  tRNA(Sec) + L-serine + ATP = L-seryl-tRNA(Sec) + AMP + diphosphate + H(+) [RHEA:42580]
  tRNA(Ser) + L-serine + ATP = L-seryl-tRNA(Ser) + AMP + diphosphate + H(+) [RHEA:12292]

Sub-pathway: selenocysteinyl-tRNA(Sec) from L-seryl-tRNA(Sec) (bacterial route)
Step 1 of 1: L-seryl-tRNA(Sec) selenium transferase (EC 2.9.1.1). Genes: selA (DFO65_102256, A0A366ILX7)
  L-seryl-tRNA(Sec) + selenophosphate + H(+) = L-selenocysteinyl-tRNA(Sec) + phosphate [RHEA:22728]
